Transport, Inner Membrane in Halorubrum lacusprofundi ATCC 49239
Subsystem of KBase model GCF_000022205.1, a genome-scale metabolic model of Halorubrum lacusprofundi ATCC 49239. It holds 34 reactions and 38 genes.
The model file names no subsystems; reactions are grouped by the subsystem or pathway that their identifiers have in BiGG, VMH, KEGG or MetaCyc, so a group may be only a fragment of its pathway.

1. Cob(1)alamin transport via ABC system, EC 3.6.3.33
   H2O [cytosol] + ATP [cytosol] + Cbl [extracellular space] → ADP [cytosol] + Phosphate [cytosol] + H+ [cytosol] + Cbl [cytosol]
   Genes: HLAC_RS04365 and HLAC_RS02990 and btuC

2. D-glucosamine transport via PEP:Pyr PTS
   Phosphoenolpyruvate [cytosol] + GLUM [extracellular space] ⇌ Pyruvate [cytosol] + D-Glucosamine phosphate [cytosol]
   Genes: ptsP

3. D-fructose transport via PEP:Pyr PTS
   Phosphoenolpyruvate [cytosol] + D-Fructose [extracellular space] ⇌ Pyruvate [cytosol] + D-fructose-1-phosphate [cytosol]
   Genes: ptsP

4. mannitol transport via PEP:Pyr PTS
   Phosphoenolpyruvate [cytosol] + D-Mannitol [extracellular space] ⇌ Pyruvate [cytosol] + D-mannitol-1-phosphate [cytosol]
   Genes: ptsP

5. maltose transport via PEP:Pyr PTS
   Phosphoenolpyruvate [cytosol] + Maltose [extracellular space] ⇌ Pyruvate [cytosol] + maltose-6-phosphate [cytosol]
   Genes: ptsP

6. sucrose transport via PEP:Pyr PTS
   Phosphoenolpyruvate [cytosol] + Sucrose [extracellular space] ⇌ Pyruvate [cytosol] + 6-Phosphosucrose [cytosol]
   Genes: ptsP

7. Galactitol transport via PEP:Pyr PTS
   Phosphoenolpyruvate [cytosol] + Dulcose [extracellular space] ⇌ Pyruvate [cytosol] + Galactitol 1-phosphate [cytosol]
   Genes: ptsP

8. N-Acetyl-D-glucosamine transport via PEP:Pyr PTS
   Phosphoenolpyruvate [cytosol] + N-Acetyl-D-glucosamine [extracellular space] ⇌ Pyruvate [cytosol] + N-Acetyl-D-glucosamine 6-phosphate [cytosol]
   Genes: ptsP

9. arbutin transport via PEP:Pyr PTS
   Phosphoenolpyruvate [cytosol] + Ursin [extracellular space] ⇌ Pyruvate [cytosol] + Arbutin-6P [cytosol]
   Genes: ptsP

10. D-sorbitol transport via PEP:Pyr PTS
   Phosphoenolpyruvate [cytosol] + Sorbitol [extracellular space] ⇌ Pyruvate [cytosol] + Sorbitol 6-phosphate [cytosol]
   Genes: ptsP

11. D-mannose transport via PEP:Pyr PTS
   Phosphoenolpyruvate [cytosol] + D-Mannose [extracellular space] ⇌ Pyruvate [cytosol] + D-mannose-6-phosphate [cytosol]
   Genes: ptsP

12. D-glucose transport via PEP:Pyr PTS
   D-Glucose [extracellular space] + Phosphoenolpyruvate [cytosol] ⇌ Pyruvate [cytosol] + D-glucose-6-phosphate [cytosol]
   Genes: ptsP

13. trehalose transport via PEP:Pyr PTS
   Phosphoenolpyruvate [cytosol] + TRHL [extracellular space] ⇌ Pyruvate [cytosol] + Trehalose 6-phosphate [cytosol]
   Genes: ptsP

14. ATP phosphohydrolase (glycerol-3-phosphate-importing), EC 3.6.3.20, 7.6.2.j
   H2O [cytosol] + ATP [cytosol] + Glycerol-3-phosphate [extracellular space] → ADP [cytosol] + Phosphate [cytosol] + H+ [cytosol] + Glycerol-3-phosphate [cytosol]
   Genes: HLAC_RS14710

15. Na+/glutamate symport
   L-Glutamate [extracellular space] + Na+ [extracellular space] ⇌ L-Glutamate [cytosol] + Na+ [cytosol]
   Genes: HLAC_RS00495 and HLAC_RS01075

16. nonpolar-amino-acid-transporting ATPase, EC 3.6.3.22
   H2O [cytosol] + ATP [cytosol] + L-Leucine [extracellular space] → ADP [cytosol] + Phosphate [cytosol] + H+ [cytosol] + L-Leucine [cytosol]
   Genes: (HLAC_RS10420 and HLAC_RS05670 and HLAC_RS05405 and HLAC_RS01120 and HLAC_RS14415) or HLAC_RS05690 or (HLAC_RS01130 and HLAC_RS10430 and HLAC_RS05680 and HLAC_RS14425) or (HLAC_RS14410 and HLAC_RS01125 and HLAC_RS10425 and HLAC_RS05675 and HLAC_RS05390 and HLAC_RS04220) or (HLAC_RS10435 and HLAC_RS05685 and HLAC_RS05395 and HLAC_RS14420 and HLAC_RS01135)

17. ethanesulfonate transport via ABC system
   H2O [cytosol] + ATP [cytosol] + ethanesulfonate [extracellular space] → ADP [cytosol] + Phosphate [cytosol] + H+ [cytosol] + ethanesulfonate [cytosol]
   Genes: HLAC_RS10685

18. ATP phosphohydrolase (taurine-importing), EC 3.6.3.36, 3.A.1.17.-
   H2O [cytosol] + ATP [cytosol] + Taurine [extracellular space] → ADP [cytosol] + Phosphate [cytosol] + H+ [cytosol] + Taurine [cytosol]
   Genes: HLAC_RS10685 or HLAC_RS10690

19. spermidine transport via ABC system, EC 3.6.3.31
   H2O [cytosol] + ATP [cytosol] + Spermidine [extracellular space] → ADP [cytosol] + Phosphate [cytosol] + H+ [cytosol] + Spermidine [cytosol]
   Genes: HLAC_RS13380

20. putrescine transport via ABC system, EC 3.6.3.31
   H2O [cytosol] + ATP [cytosol] + Putrescine [extracellular space] → ADP [cytosol] + Phosphate [cytosol] + H+ [cytosol] + Putrescine [cytosol]
   Genes: HLAC_RS13380

21. L-arabinose transport via ABC system
   H2O [cytosol] + ATP [cytosol] + L-Arabinose [extracellular space] → ADP [cytosol] + Phosphate [cytosol] + H+ [cytosol] + L-Arabinose [cytosol]
   Genes: HLAC_RS12340

22. ATP phosphohydrolase (disaccharide-importing), EC 3.6.3.18
   H2O [cytosol] + ATP [cytosol] + Amylotriose [extracellular space] → ADP [cytosol] + Phosphate [cytosol] + H+ [cytosol] + Amylotriose [cytosol]
   Genes: HLAC_RS12340 and HLAC_RS12335 and HLAC_RS03130 and HLAC_RS12520 and HLAC_RS03140

23. Maltose-ABC transport, EC 3.6.3.18, 3.6.3.19, 3.A.1.1.-
   H2O [cytosol] + ATP [cytosol] + Maltose [extracellular space] → ADP [cytosol] + Phosphate [cytosol] + H+ [cytosol] + Maltose [cytosol]
   Genes: (HLAC_RS12520 and HLAC_RS12340) or HLAC_RS12340 or (HLAC_RS12335 and HLAC_RS03130 and HLAC_RS03140)

24. Isethionate transport via ABC system
   H2O [cytosol] + ATP [cytosol] + Isethionate [extracellular space] → ADP [cytosol] + Phosphate [cytosol] + H+ [cytosol] + Isethionate [cytosol]
   Genes: HLAC_RS10685

25. butanesulfonate transport via ABC system
   H2O [cytosol] + ATP [cytosol] + butanesulfonate [extracellular space] → ADP [cytosol] + Phosphate [cytosol] + H+ [cytosol] + butanesulfonate [cytosol]
   Genes: HLAC_RS10685

26. sulfoacetate transport via ABC system
   H2O [cytosol] + ATP [cytosol] + Sulfoacetate [extracellular space] → ADP [cytosol] + Phosphate [cytosol] + H+ [cytosol] + Sulfoacetate [cytosol]
   Genes: HLAC_RS10685

27. maltohexaose transport via ABC system
   H2O [cytosol] + ATP [cytosol] + Maltohexaose [extracellular space] → ADP [cytosol] + Phosphate [cytosol] + H+ [cytosol] + Maltohexaose [cytosol]
   Genes: (HLAC_RS12335 and HLAC_RS03130) or (HLAC_RS12340 and HLAC_RS12520) or HLAC_RS03140

28. nonpolar-amino-acid-transporting ATPase, EC 3.6.3.22
   H2O [cytosol] + ATP [cytosol] + L-Isoleucine [extracellular space] → ADP [cytosol] + Phosphate [cytosol] + H+ [cytosol] + L-Isoleucine [cytosol]
   Genes: (HLAC_RS10420 and HLAC_RS05670 and HLAC_RS05405 and HLAC_RS01120 and HLAC_RS14415) or HLAC_RS05690 or (HLAC_RS10430 and HLAC_RS14425 and HLAC_RS05680 and HLAC_RS01130) or (HLAC_RS14410 and HLAC_RS01125 and HLAC_RS10425 and HLAC_RS05675 and HLAC_RS05390 and HLAC_RS04220) or (HLAC_RS10435 and HLAC_RS05685 and HLAC_RS05395 and HLAC_RS14420 and HLAC_RS01135)

29. methanesulfonate transport via ABC system
   H2O [cytosol] + ATP [cytosol] + methanesulfonate [extracellular space] → ADP [cytosol] + Phosphate [cytosol] + H+ [cytosol] + methanesulfonate [cytosol]
   Genes: HLAC_RS10685

30. ATP phosphohydrolase (polar-amino-acid-importing), EC 3.6.3.21, 7.4.2.1
   H2O [cytosol] + ATP [cytosol] + L-Glutamine [extracellular space] → ADP [cytosol] + Phosphate [cytosol] + L-Glutamine [cytosol] + H+ [cytosol]
   Genes: HLAC_RS08950

31. nonpolar-amino-acid-transporting ATPase, EC 3.6.3.22
   H2O [cytosol] + ATP [cytosol] + L-Valine [extracellular space] → ADP [cytosol] + Phosphate [cytosol] + H+ [cytosol] + L-Valine [cytosol]
   Genes: (HLAC_RS10420 and HLAC_RS05670 and HLAC_RS05405 and HLAC_RS01120 and HLAC_RS14415) or HLAC_RS05690 or (HLAC_RS10430 and HLAC_RS01130 and HLAC_RS05680 and HLAC_RS14425) or (HLAC_RS14410 and HLAC_RS01125 and HLAC_RS05390 and HLAC_RS05675 and HLAC_RS10425 and HLAC_RS04220) or (HLAC_RS10435 and HLAC_RS05685 and HLAC_RS05395 and HLAC_RS14420 and HLAC_RS01135)

32. thiamine transport via ABC system, EC 7.6.2.p
   H2O [cytosol] + ATP [cytosol] + Thiamin [extracellular space] → ADP [cytosol] + Phosphate [cytosol] + H+ [cytosol] + Thiamin [cytosol]
   Genes: HLAC_RS13390

33. D-Glucose-ABC transport, EC 7.5.2.-
   H2O [cytosol] + ATP [cytosol] + D-Glucose [extracellular space] → ADP [cytosol] + Phosphate [cytosol] + D-Glucose [cytosol] + H+ [cytosol]
   Genes: HLAC_RS12340

34. manganese transport in via proton symport, EC 2.A.55.-.-
   Mn2+ [extracellular space] + H+ [extracellular space] → Mn2+ [cytosol] + H+ [cytosol]

Genes: HLAC_RS04365, HLAC_RS02990, btuC, ptsP, HLAC_RS14710, HLAC_RS00495, HLAC_RS01075, HLAC_RS10420, HLAC_RS05670, HLAC_RS05405, HLAC_RS01120, HLAC_RS14415, HLAC_RS05690, HLAC_RS01130, HLAC_RS10430, HLAC_RS05680, HLAC_RS14425, HLAC_RS14410, HLAC_RS01125, HLAC_RS10425, HLAC_RS05675, HLAC_RS05390, HLAC_RS04220, HLAC_RS10435, HLAC_RS05685, HLAC_RS05395, HLAC_RS14420, HLAC_RS01135, HLAC_RS10685, HLAC_RS10690, HLAC_RS13380, HLAC_RS12340, HLAC_RS12335, HLAC_RS03130, HLAC_RS12520, HLAC_RS03140, HLAC_RS08950, HLAC_RS13390